L-valine biosynthesis in Hyaloscypha variabilis F

Class: Amino-acid biosynthesis. Proteins placed by automatic annotation (unreviewed entries).

Sub-pathway: L-valine from pyruvate
Step 1 of 4: acetolactate synthase (EC 2.2.1.6). Genes: L207DRAFT_560506 (A0A2J6SDZ2)
  2 pyruvate + H(+) = (2S)-2-acetolactate + CO2 [RHEA:25249]
Step 2 of 4: ketol-acid reductoisomerase (NADP(+)) (EC 1.1.1.86); ketol-acid reductoisomerase [NAD(P)(+)] (EC 1.1.1.383). Genes: L207DRAFT_422034 (A0A2J6S090)
  (2R)-2,3-dihydroxy-3-methylbutanoate + NADP(+) = (2S)-2-acetolactate + NADPH + H(+) [RHEA:22068]
  (2R,3R)-2,3-dihydroxy-3-methylpentanoate + NADP(+) = (S)-2-ethyl-2-hydroxy-3-oxobutanoate + NADPH + H(+) [RHEA:13493]
Step 3 of 4: dihydroxy-acid dehydratase (EC 4.2.1.9). Genes: L207DRAFT_513658 (A0A2J6RKY2), L207DRAFT_488539 (A0A2J6RQ74)
  (2R)-2,3-dihydroxy-3-methylbutanoate = 3-methyl-2-oxobutanoate + H2O [RHEA:24809]
  (2R,3R)-2,3-dihydroxy-3-methylpentanoate = (S)-3-methyl-2-oxopentanoate + H2O [RHEA:27694]

Not placed at a step:
Other members. Genes: L207DRAFT_420943 (A0A2J6RZQ5)
